Lipoprotein biosynthesis (signal peptide cleavage) in Haloplasma contractile SSD-17B

Class: Protein modification. Proteins placed by automatic annotation (unreviewed entries).

Other members. Genes: lspA (HLPCO_000496, U2FM80)
